Organism: Jeotgalibacillus malaysiensis. Proteins placed by automatic annotation (unreviewed entries).

Sub-pathway: prephenate from chorismate
Step 1 of 1: chorismate mutase (EC 5.4.99.5). Genes: JMA_19830 (A0A0B5AM53)
  chorismate = prephenate [RHEA:13897]

Pathway: prephenate biosynthesis (metabolic intermediate biosynthesis) in Jeotgalibacillus malaysiensis.
